Protoporphyrin-IX biosynthesis in Thermolongibacillus altinsuensis

Class: Porphyrin-containing compound metabolism. Proteins placed by automatic annotation (unreviewed entries).

Sub-pathway: 5-aminolevulinate from L-glutamyl-tRNA(Glu)
Step 1 of 2: glutamyl-tRNA reductase (EC 1.2.1.70). Genes: hemA (EDD69_103152, A0A4R1QJZ5)
  (S)-4-amino-5-oxopentanoate + tRNA(Glu) + NADP(+) = L-glutamyl-tRNA(Glu) + NADPH + H(+) [RHEA:12344]
Step 2 of 2: glutamate-1-semialdehyde 2,1-aminomutase (EC 5.4.3.8). Genes: hemL (EDD69_11410, A0A4R1QL56), hemL (EDD69_103157, A0A4R1QR15)
  (S)-4-amino-5-oxopentanoate = 5-aminolevulinate [RHEA:14265]

Sub-pathway: coproporphyrinogen-III from 5-aminolevulinate
Step 1 of 4: porphobilinogen synthase (EC 4.2.1.24). Genes: EDD69_103156 (A0A4R1QG33)
  2 5-aminolevulinate = porphobilinogen + 2 H2O + H(+) [RHEA:24064]
Step 3 of 4: uroporphyrinogen-III synthase (EC 4.2.1.75). Genes: EDD69_103155 (A0A4R1QG23)
  hydroxymethylbilane = uroporphyrinogen III + H2O [RHEA:18965]
Step 4 of 4: uroporphyrinogen decarboxylase (EC 4.1.1.37). Genes: hemE (EDD69_104169, A0A4R1QQ99)
  uroporphyrinogen III + 4 H(+) = coproporphyrinogen III + 4 CO2 [RHEA:19865]
